Organism: secondary endosymbiont of Trabutina mannipara. Proteins placed by automatic annotation (unreviewed entries).

Sub-pathway: succinate from succinyl-CoA (ligase route)
Step 1 of 1: succinate--CoA ligase (ADP-forming) (EC 6.2.1.5); succinate--CoA ligase (GDP-forming) (EC 6.2.1.4). Genes: sucD (TRABTM_A_00370, A0A1C3L3Q4), sucC (TRABTM_A_00360, A0A1C3L3Y4)
  succinate + ATP + CoA = succinyl-CoA + ADP + phosphate [RHEA:17661]
  GTP + succinate + CoA = succinyl-CoA + GDP + phosphate [RHEA:22120]

Pathway: tricarboxylic acid cycle (carbohydrate metabolism) in secondary endosymbiont of Trabutina mannipara.
